L-threonine biosynthesis

Organism: Zea mays CML277
Source: MaizeGDB_E2P2_CML277 E2P2 pathway table (computationally predicted pathway/genome database)

Identifier: HOMOSER-THRESYN-PWY
Pathway class: L-threonine Biosynthesis
Linked pathways: L-threonine -> L-isoleucine biosynthesis I (from threonine); L-homoserine -> L-homoserine biosynthesis
Evidence in the reference record: experimental

Summary (from the reference record of this pathway):
General Background: The amino-acid L-aspartate is central to the synthesis of several other amino-acids (see superpathway of lysine, threonine and methionine biosynthesis II), amongst those is L-threonine. Although the pathway presented here starts from L-homoserine, the branch point in aspartate metabolism leading to threonine is O-phospho-L-homoserine. The conversion of L-homoserine into L-threonine involves two enzymes: homoserine kinase and threonine synthase. Both of these steps are catalyzed in the chloroplast.

Reactions in order:
1. L-homoserine + ATP => H+ + O-phospho-L-homoserine + ADP (EC 2.7.1.39; HOMOSERKIN-RXN)
   no enzyme is linked to this step in the database
2. O-phospho-L-homoserine + H2O => phosphate + L-threonine (EC 4.2.3.1; THRESYN-RXN)
   enzyme: threonine synthase, encoded by Zm00024ab022870, Zm00024ab037820, Zm00024ab037830, Zm00024ab081680, Zm00024ab081690, Zm00024ab089970, Zm00024ab158770, Zm00024ab300360

Genes (8): Zm00024ab022870, Zm00024ab037820, Zm00024ab037830, Zm00024ab081680, Zm00024ab081690, Zm00024ab089970, Zm00024ab158770, Zm00024ab300360
